Gut microbiome atlas model msp_1245: Propanoate metabolism
Organism: Parvimonas sp. KA00067 (metagenomic species pangenome msp_1245)
4 reactions.
The model file names no subsystems; reactions are grouped by the subsystem or pathway that their identifiers have in BiGG, VMH, KEGG or MetaCyc, so a group may be only a fragment of its pathway.

reaction | equation | compartment | EC | gene rule | PMID
acetyl-CoA:phosphate acetyltransferase | Phosphate + H+ + Propionyl-CoA <=> CoA + Propionyl phosphate | cytosol | 2.3.1.8 | - | -
ATP:acetate phosphotransferase | ADP + Propionyl phosphate => ATP + H+ + Propionate | cytosol | 2.7.2.1, 2.7.2.15 | - | -
2-Hydroxybutane-1,2,3-tricarboxylate hydro-lyase | 2-Methylcitrate <=> H2O + cis-2-Methylaconitate | cytosol | 4.2.1.79 | - | -
Propanoyl-CoA:(acceptor) 2,3-oxidoreductase | Propionyl-CoA + Electron-transferring flavoprotein <=> Acrylyl-CoA + Reduced electron-transferring flavoprotein | cytosol | 1.3.99.3 | - | -